Organism: Devosia ginsengisoli. Proteins placed by automatic annotation (unreviewed entries).

Member: D-alanine--D-alanine ligase (EC 6.3.2.4). Genes: ddl (FPZ08_01935, A0A5B8LNH4), ddl (FPZ08_09105, A0A5B8LTB7)
  2 D-alanine + ATP = D-alanyl-D-alanine + ADP + phosphate + H(+) [RHEA:11224]
Member: UDP-N-acetylmuramate dehydrogenase (EC 1.3.1.98). Genes: murB (FPZ08_05815, A0A5B8LQG6)
  UDP-N-acetyl-alpha-D-muramate + NADP(+) = UDP-N-acetyl-3-O-(1-carboxyvinyl)-alpha-D-glucosamine + NADPH + H(+) [RHEA:12248]
Member: UDP-N-acetylmuramoyl-L-alanine--D-glutamate ligase (EC 6.3.2.9); UDP-N-acetylmuramoyl-L-alanine--L-glutamate ligase (EC 6.3.2.53). Genes: murD (FPZ08_10315, A0A5B8LUH7)
  UDP-N-acetyl-alpha-D-muramoyl-L-alanine + D-glutamate + ATP = UDP-N-acetyl-alpha-D-muramoyl-L-alanyl-D-glutamate + ADP + phosphate + H(+) [RHEA:16429]
  UDP-N-acetyl-alpha-D-muramoyl-L-alanine + L-glutamate + ATP = UDP-N-acetyl-alpha-D-muramoyl-L-alanyl-L-glutamate + ADP + phosphate + H(+) [RHEA:58816]
Member: UDP-N-acetylmuramate--L-alanine ligase (EC 6.3.2.8). Genes: murC (FPZ08_09110, A0A5B8LT02)
  UDP-N-acetyl-alpha-D-muramate + L-alanine + ATP = UDP-N-acetyl-alpha-D-muramoyl-L-alanine + ADP + phosphate + H(+) [RHEA:23372]
Member: UDP-N-acetylmuramoyl-L-alanyl-D-glutamate--2,6-diaminopimelate ligase (EC 6.3.2.13). Genes: murE (FPZ08_09140, A0A5B8LZQ3)
  UDP-N-acetyl-alpha-D-muramoyl-L-alanyl-D-glutamate + meso-2,6-diaminopimelate + ATP = UDP-N-acetyl-alpha-D-muramoyl-L-alanyl-gamma-D-glutamyl-meso-2,6-diaminopimelate + ADP + phosphate + H(+) [RHEA:23676]
Member: peptidoglycan glycosyltransferase (EC 2.4.99.28). Genes: FPZ08_05085 (A0A5B8LPS6), mtgA (FPZ08_14140, A0A5B8LW62), FPZ08_17175 (A0A5B8LWY1), pbpC (FPZ08_08530, A0A5B8LZI0), FPZ08_01960 (A0A5B8M0F4)
  [GlcNAc-(1->4)-Mur2Ac(oyl-L-Ala-gamma-D-Glu-L-Lys-D-Ala-D-Ala)](n)-di-trans,octa-cis-undecaprenyl diphosphate + beta-D-GlcNAc-(1->4)-Mur2Ac(oyl-L-Ala-gamma-D-Glu-L-Lys-D-Ala-D-Ala)-di-trans,octa-cis-undecaprenyl diphosphate = [GlcNAc-(1->4)-Mur2Ac(oyl-L-Ala-gamma-D-Glu-L-Lys-D-Ala-D-Ala)](n+1)-di-trans,octa-cis-undecaprenyl diphosphate + di-trans,octa-cis-undecaprenyl diphosphate + H(+) [RHEA:23708]
Member: UDP-N-acetylmuramoyl-tripeptide--D-alanyl-D-alanine ligase (EC 6.3.2.10). Genes: murF (FPZ08_09135, A0A5B8LSR9)
  D-alanyl-D-alanine + UDP-N-acetyl-alpha-D-muramoyl-L-alanyl-gamma-D-glutamyl-meso-2,6-diaminopimelate + ATP = UDP-N-acetyl-alpha-D-muramoyl-L-alanyl-gamma-D-glutamyl-meso-2,6-diaminopimeloyl-D-alanyl-D-alanine + ADP + phosphate + H(+) [RHEA:28374]
Member: phospho-N-acetylmuramoyl-pentapeptide-transferase (EC 2.7.8.13). Genes: mraY (FPZ08_09130, A0A5B8LRK7)
  UDP-N-acetyl-alpha-D-muramoyl-L-alanyl-gamma-D-glutamyl-meso-2,6-diaminopimeloyl-D-alanyl-D-alanine + di-trans,octa-cis-undecaprenyl phosphate = di-trans,octa-cis-undecaprenyl diphospho-N-acetyl-alpha-D-muramoyl-L-alanyl-D-glutamyl-meso-2,6-diaminopimeloyl-D-alanyl-D-alanine + UMP [RHEA:28386]
Member: undecaprenyldiphospho-muramoylpentapeptide beta-N-acetylglucosaminyltransferase (EC 2.4.1.227). Genes: murG (FPZ08_09115, A0A5B8LS87)
  di-trans,octa-cis-undecaprenyl diphospho-N-acetyl-alpha-D-muramoyl-L-alanyl-D-glutamyl-meso-2,6-diaminopimeloyl-D-alanyl-D-alanine + UDP-N-acetyl-alpha-D-glucosamine = di-trans,octa-cis-undecaprenyl diphospho-[N-acetyl-alpha-D-glucosaminyl-(1->4)]-N-acetyl-alpha-D-muramoyl-L-alanyl-D-glutamyl-meso-2,6-diaminopimeloyl-D-alanyl-D-alanine + UDP + H(+) [RHEA:31227]
Member: UDP-N-acetyl-alpha-D-muramoyl-L-alanyl-L-glutamate epimerase (EC 5.1.1.23). Genes: murL (FPZ08_10310, A0A5B8LTJ2)
  UDP-N-acetyl-alpha-D-muramoyl-L-alanyl-L-glutamate + ATP + H2O = UDP-N-acetyl-alpha-D-muramoyl-L-alanyl-D-glutamate + AMP + diphosphate + H(+) [RHEA:58812]
Other members. Genes: FPZ08_00345 (A0A5B8LMK4), FPZ08_03825 (A0A5B8LNV8), FPZ08_02355 (A0A5B8LP24), FPZ08_06305 (A0A5B8LRP7), FPZ08_12270 (A0A5B8LVQ6), murJ (FPZ08_16710, A0A5B8LVS9), FPZ08_15590 (A0A5B8LX91), FPZ08_05285 (A0A5B8M061), FPZ08_16785 (A0A5B8M0K0)

Pathway: peptidoglycan biosynthesis (cell wall biogenesis) in Devosia ginsengisoli.
